One subsystem of Minicystis-rosea (paromita98/RECONSTRUCTION-OF-GENOME-SCALE-METABOLIC-MODEL), a genome-scale metabolic model of Minicystis rosea: 13 reactions and 8 genes.

1. pyruvate:NAD+ 2-oxidoreductase (CoA-acetylating), EC 1.8.1.4, 1.6.4.3
   Pyruvate + NAD + CoA → CO2 + NADH + Acetyl-CoA  (cytosol)
   Genes: NZ_CP016211_1_260773_261744 or NZ_CP016211_1_13415728_13414364 or NZ_CP016211_1_261760_263154 or NZ_CP016211_1_9926938_9928335

2. glycine synthase, EC 1.4.4.2
   NAD + Glycine + Tetrahydrofolate → CO2 + NH3 + NADH + 5-10-Methylenetetrahydrofolate  (cytosol)
   Genes: (NZ_CP016211_1_10402094_10403542 and NZ_CP016211_1_8333443_8334771) or NZ_CP016211_1_13415728_13414364 or NZ_CP016211_1_8331425_8332510 or NZ_CP016211_1_9926938_9928335

3. Dihydrolipoamide:NAD+ oxidoreductase, EC 1.8.1.4, 1.6.4.3
   NAD + Dihydrolipoamide ⇌ H+ + NADH + Lipoamide  (cytosol)
   Genes: NZ_CP016211_1_13415728_13414364 or NZ_CP016211_1_9926938_9928335

4. 2-oxoglutarate:[dihydrolipoyllysine-residue succinyltransferase]-lipoyllysine 2-oxidoreductase (decarboxylating, acceptor-succinylating), EC 1.2.4.2
   H+ + 2-Oxoglutarate + Lipoamide → CO2 + S-Succinyldihydrolipoamide  (cytosol)
   Genes: NZ_CP016211_1_420341_417498

5. succinyl-CoA:enzyme N6-(dihydrolipoyl)lysine S-succinyltransferase, EC 2.3.1.61
   Succinyl-CoA + Dihydrolipoamide ⇌ CoA + S-Succinyldihydrolipoamide  (cytosol)

6. 3-Carboxy-1-hydroxypropyl-ThPP:lipoamde, EC 1.2.4.2
   3-Carboxy-1-hydroxypropyl-ThPP + Lipoamide ⇌ TPP + S-Succinyldihydrolipoamide  (cytosol)
   Genes: NZ_CP016211_1_420341_417498

7. 2-Oxoglutarate:Thiamin diphosphate 2-oxidoreductase(decarboxylating, EC 1.2.4.2
   H+ + TPP + 2-Oxoglutarate → CO2 + 3-Carboxy-1-hydroxypropyl-ThPP  (cytosol)
   Genes: NZ_CP016211_1_420341_417498

8. 2-Oxoadipate:lipoamde 2-oxidoreductase(decarboxylating and, EC 1.2.4.2
   H+ + Lipoamide + 2-Oxoadipate → CO2 + S-Glutaryldihydrolipoamide  (cytosol)
   Genes: NZ_CP016211_1_420341_417498

9. Glutaryl-CoA:dihydrolipoamide S-succinyltransferase, EC 2.3.1.61
   Dihydrolipoamide + Glutaryl-CoA ⇌ H+ + CoA + S-Glutaryldihydrolipoamide  (cytosol)

10. 2-oxoadipate dehydrogenase complex, EC 1.2.4.2
   H+ + NAD + CoA + 2-Oxoadipate → CO2 + NADH + Glutaryl-CoA  (cytosol)
   Genes: NZ_CP016211_1_420341_417498 or NZ_CP016211_1_13415728_13414364 or NZ_CP016211_1_9926938_9928335

11. dihydrolipoylprotein:NAD+ oxidoreductase, EC 1.8.1.4, 1.6.4.3
   NAD + Dihydrolipolprotein ⇌ H+ + NADH + Lipoylprotein  (cytosol)
   Genes: NZ_CP016211_1_13415728_13414364 or NZ_CP016211_1_9926938_9928335

12. 2-Oxoglutarate dehydrogenase complex, EC 1.2.4.2
   NAD + 2-Oxoglutarate + CoA → CO2 + NADH + Succinyl-CoA  (cytosol)
   Genes: NZ_CP016211_1_420341_417498 or NZ_CP016211_1_13415728_13414364 or NZ_CP016211_1_9926938_9928335

13. enzyme N6-(dihydrolipoyl)lysine:NAD+ oxidoreductase, EC 1.8.1.4, 1.6.4.3
   NAD + Dihydrolipoamide-E ⇌ H+ + NADH + Enzyme N6-(lipoyl)lysine  (cytosol)
   Genes: NZ_CP016211_1_13415728_13414364 or NZ_CP016211_1_9926938_9928335

Genes: NZ_CP016211_1_260773_261744, NZ_CP016211_1_13415728_13414364, NZ_CP016211_1_261760_263154, NZ_CP016211_1_9926938_9928335, NZ_CP016211_1_420341_417498, NZ_CP016211_1_10402094_10403542, NZ_CP016211_1_8333443_8334771, NZ_CP016211_1_8331425_8332510

Subsystem: 2-oxoglutarate decarboxylation to succinyl-CoA